Organism: Davidia involucrata
Source: MapMan bin assignment (PLAZA 5.0)

Genes assigned to this bin (1):
- Dinv35265

MapMan bin: External stimuli response > pathogen > defense mechanisms > systemic acquired resistance (SAR) > pipecolic acid metabolism > cyclodeaminase (SARD4)
Identifier: 26.9.3.1.5.2
Parent bin: External stimuli response > pathogen > defense mechanisms > systemic acquired resistance (SAR) > pipecolic acid metabolism
